Organism: Eucalyptus grandis
Source: MapMan bin assignment (PLAZA 5.0)

S-adenosyl methionine decarboxylase (5):
- LOC104414933 (S-adenosylmethionine decarboxylase proenzyme 4)
- LOC104422069 (S-adenosylmethionine decarboxylase proenzyme)
- LOC104425204 (S-adenosylmethionine decarboxylase proenzyme 4)
- LOC104435580 (S-adenosylmethionine decarboxylase proenzyme)
- LOC104436011 (S-adenosylmethionine decarboxylase proenzyme)

Synthase (2):
- LOC104437941 (spermine synthase)
- LOC104414237 (spermidine synthase 1)

Spermine synthase (1):
LOC104437941

Thermospermine synthase (2):
- LOC104414850 (thermospermine synthase ACAULIS5)
- LOC104437922 (thermospermine synthase ACAULIS5)

MapMan bin: Polyamine metabolism > spermidine biosynthesis
Identifier: 8.2
Parent bin: Polyamine metabolism
Child terms with annotated genes: Polyamine metabolism > spermidine biosynthesis > S-adenosyl methionine decarboxylase (5); Polyamine metabolism > spermidine biosynthesis > spermidine synthase (2); Polyamine metabolism > spermidine biosynthesis > spermine synthase (1); Polyamine metabolism > spermidine biosynthesis > thermospermine synthase (2)
